Glycine biosynthesis in Acetohalobium arabaticum DSM 5501

Class: Amino-acid biosynthesis. Proteins placed by automatic annotation (unreviewed entries).

Sub-pathway: glycine from L-serine
Step 1 of 1: glycine hydroxymethyltransferase (EC 2.1.2.1). Genes: glyA (Acear_2230, D9QTZ5)
  (6R)-5,10-methylene-5,6,7,8-tetrahydrofolate + glycine + H2O = (6S)-5,6,7,8-tetrahydrofolate + L-serine [RHEA:15481]
